A KEGG organism pathway
Organism: Pseudolactococcus piscium (Prokaryotes > Bacteria > Bacilli > Pseudolactococcus)
Genes are placed on KEGG's reference pathway by orthology. The organism may not use every step.

## Reaction sequence 1
Step 1: D-Glucose 1-phosphate => dTDP-glucose. dTTP + D-Glucose 1-phosphate <=> Diphosphate + dTDP-glucose (R02328, EC 2.7.7.24). Catalysed by glucose-1-phosphate thymidylyltransferase: LACPI_2200.
Step 2: dTDP-glucose => dTDP-4-oxo-6-deoxy-D-glucose. dTDP-glucose <=> dTDP-4-oxo-6-deoxy-D-glucose + H2O (R06513, EC 4.2.1.46). Catalysed by dTDP-glucose 4,6-dehydratase: LACPI_2198.
Step 3: dTDP-4-oxo-6-deoxy-D-glucose <=> dTDP-4-dehydro-beta-L-rhamnose (R06514, EC 5.1.3.13). Catalysed by dTDP-4-dehydrorhamnose 3,5-epimerase: LACPI_2199, LACPI_1249.
Step 4: dTDP-4-dehydro-beta-L-rhamnose => dTDP-L-rhamnose. dTDP-L-rhamnose + NADP+ <=> dTDP-4-dehydro-beta-L-rhamnose + NADPH + H+ (R02777, EC 1.1.1.133). Catalysed by dTDP-4-dehydrorhamnose reductase: rfbD (LACPI_2197).

## Further reactions
  UDP-glucose => UDP-glucuronate. UDP-glucose + H2O + 2 NAD+ <=> UDP-glucuronate + 2 NADH + 2 H+ (R00286, EC 1.1.1.22). Catalysed by UDPglucose 6-dehydrogenase: LACPI_0121.
  UDP-N-acetyl-alpha-D-glucosamine <=> UDP-N-acetyl-D-mannosamine (R00420, EC 5.1.3.14). Catalysed by UDP-N-acetylglucosamine 2-epimerase (non-hydrolysing): LACPI_1561.
  D-Glucose 1-phosphate <=> UDP-glucose. UTP + D-Glucose 1-phosphate <=> Diphosphate + UDP-glucose (R00289, EC 2.7.7.9). Catalysed by UTP--glucose-1-phosphate uridylyltransferase: LACPI_1272.
  N-Acetyl-alpha-D-glucosamine 1-phosphate => UDP-N-acetyl-alpha-D-glucosamine. UTP + N-Acetyl-alpha-D-glucosamine 1-phosphate <=> Diphosphate + UDP-N-acetyl-alpha-D-glucosamine (R00416, EC 2.7.7.23). Catalysed by bifunctional UDP-N-acetylglucosamine pyrophosphorylase / glucosamine-1-phosphate N-acetyltransferase: glmU (LACPI_2056).

## Other genes on the map
  galE (LACPI_1288): UDP-glucose 4-epimerase GalE [K01784; EC 5.1.3.2]
  LACPI_1003: UDP-galactopyranose mutase [K01854; EC 5.4.99.9]
  manA (LACPI_0552): Mannose-6-phosphate isomerase [K01809; EC 5.3.1.8]

Name of this pathway: O-Antigen nucleotide sugar biosynthesis - Pseudolactococcus piscium
KEGG pathway lpk00541
Class: Metabolism > Glycan biosynthesis and metabolism

## Modules complete in this genome
  dTDP-L-Rha biosynthesis, Glc-1P => dTDP-L-Rha (M00793)
